A KEGG organism pathway
Organism: Bartonella schoenbuchensis (Prokaryotes > Bacteria > Alphaproteobacteria > Bartonella)
Genes are placed on KEGG's reference pathway by orthology. The organism may not use every step.
Only part of this genome's gene assignments is listed here.

## Reactions
- 1D-myo-Inositol 3-phosphate => myo-Inositol. 1D-myo-Inositol 3-phosphate + H2O <=> myo-Inositol + Orthophosphate (R01187, EC 3.1.3.25). Catalysed by myo-inositol-1(or 4)-monophosphatase: AAJP84_05940.
- Inositol 1-phosphate => myo-Inositol. Inositol 1-phosphate + H2O <=> myo-Inositol + Orthophosphate (R01185, EC 3.1.3.25). Catalysed by myo-inositol-1(or 4)-monophosphatase: AAJP84_05940.
- Glycerone phosphate => D-Glyceraldehyde 3-phosphate. D-Glyceraldehyde 3-phosphate <=> Glycerone phosphate (R01015, EC 5.3.1.1). Catalysed by triosephosphate isomerase (TIM): tpiA (AAJP84_03015).
- myo-Inositol 4-phosphate => myo-Inositol. myo-Inositol 4-phosphate + H2O <=> myo-Inositol + Orthophosphate (R01186, EC 3.1.3.25). Catalysed by myo-inositol-1(or 4)-monophosphatase: AAJP84_05940.

The pathway described above: Inositol phosphate metabolism - Bartonella schoenbuchensis
KEGG pathway bsch00562
Class: Metabolism > Carbohydrate metabolism
